7,8-dihydroneopterin triphosphate biosynthesis in Pectobacterium parmentieri

Class: Cofactor biosynthesis. Proteins placed by automatic annotation (unreviewed entries).

Sub-pathway: 7,8-dihydroneopterin triphosphate from GTP
Step 1 of 1: GTP cyclohydrolase I (EC 3.5.4.16). Genes: folE (W5S_1887, A0A0H3I1P6)
  GTP + H2O = 7,8-dihydroneopterin 3'-triphosphate + formate + H(+) [RHEA:17473]
